One subsystem of EMBL GEMs Enterobacter kobei, a genome-scale metabolic model of Enterobacter kobei: 15 reactions and 23 genes.
The model file names no subsystems; reactions are grouped by the subsystem or pathway that their identifiers have in BiGG, VMH, KEGG or MetaCyc, so a group may be only a fragment of its pathway.

reaction | equation | compartment | EC | gene rule | PMID
Aspartate kinase | L-Aspartate + ATP ⇌ 4-Phospho-L-aspartate + ADP | cytosol | 2.7.2.4 | WP_088220431.1 or WP_088220724.1 or WP_088222127.1 | -
Aspartate-semialdehyde dehydrogenase | L-Aspartate 4-semialdehyde + NADP+ + Phosphate ⇌ 4-Phospho-L-aspartate + H+ + NADPH | cytosol | 1.2.1.11 | WP_088219307.1 or WP_088220999.1 | -
L-allo-threonine dehydrogenase | L-Allo-threonine + NADP+ ⇌ L-2-Amino-3-oxobutanoate + H+ + NADPH | cytosol | 1.1.1.381 | WP_088219023.1 or WP_088221890.1 | -
Homoserine dehydrogenase (NADPH) | L-Homoserine + NADP+ ⇌ L-Aspartate 4-semialdehyde + H+ + NADPH | cytosol | 1.1.1.3 | WP_088220724.1 or WP_088222127.1 | -
Dihydrodipicolinate synthase | L-Aspartate 4-semialdehyde + Pyruvate → 2,3-Dihydrodipicolinate + H+ + 2 H2O | cytosol | - | WP_088219365.1 or WP_088222151.1 | -
Dihydrodipicolinate reductase (NADPH) | 2,3-Dihydrodipicolinate + H+ + NADPH → NADP+ + 2,3,4,5-Tetrahydrodipicolinate | cytosol | 1.3.1.26 | WP_088220742.1 | -
Tetrahydrodipicolinate succinylase | H2O + Succinyl-CoA + 2,3,4,5-Tetrahydrodipicolinate → CoA + N-Succinyl-2-L-amino-6-oxoheptanedioate | cytosol | 2.3.1.117 | WP_088220870.1 | -
Succinyldiaminopimelate transaminase | 2-Oxoglutarate + N-Succinyl-LL-2,6-diaminoheptanedioate ⇌ L-Glutamate + N-Succinyl-2-L-amino-6-oxoheptanedioate | cytosol | 2.6.1.17 | WP_088218530.1 or WP_088221296.1 or WP_088222056.1 | -
Homoserine kinase | ATP + L-Homoserine → ADP + H+ + O-Phospho-L-homoserine | cytosol | 2.7.1.39 | WP_088220725.1 | -
Threonine synthase | H2O + O-Phospho-L-homoserine → Phosphate + L-Threonine | cytosol | 4.2.3.1 | WP_088220726.1 | -
Phospho-L-threonine phosphatase (periplasmic) | H2O + L-Threonine O-3-phosphate → Phosphate + L-Threonine | periplasm | 3.1.3 | WP_088220459.1 | -
Succinyl-diaminopimelate desuccinylase | H2O + N-Succinyl-LL-2,6-diaminoheptanedioate → LL-2,6-Diaminoheptanedioate + Succinate | cytosol | 3.5.1.18 | WP_088219327.1 or WP_088219358.1 | -
Diaminopimelate epimerase | LL-2,6-Diaminoheptanedioate ⇌ Meso-2,6-Diaminoheptanedioate | cytosol | 5.1.1.7 | WP_088221119.1 | -
Diaminopimelate decarboxylase | Meso-2,6-Diaminoheptanedioate + H+ → CO2 + L-Lysine | cytosol | 4.1.1.20 | WP_088221406.1 | -
Lysine decarboxylase | H+ + L-Lysine → 1,5-Diaminopentane + CO2 | cytosol | 4.1.1.18 | WP_088219706.1 or WP_088220888.1 | -

Genes: WP_088219307.1, WP_088220999.1, WP_088220431.1, WP_088220724.1, WP_088222127.1, WP_088219023.1, WP_088221890.1, WP_088221406.1, WP_088221119.1, WP_088220742.1, WP_088219365.1, WP_088222151.1, WP_088220725.1, WP_088219706.1, WP_088220888.1, WP_088220459.1, WP_088219327.1, WP_088219358.1, WP_088218530.1, WP_088221296.1, WP_088222056.1, WP_088220870.1, WP_088220726.1

Subsystem: Threonine and Lysine Metabolism